L-histidine biosynthesis in Rosa chinensis

Class: Amino-acid biosynthesis. Proteins placed by automatic annotation (unreviewed entries).

Sub-pathway: L-histidine from 5-phospho-alpha-D-ribose 1-diphosphate
Step 1 of 9: ATP phosphoribosyltransferase (EC 2.4.2.17). Genes: RchiOBHm_Chr6g0256761 (A0A2P6PM80), RchiOBHm_Chr6g0258041 (A0A2P6PMH9), RchiOBHm_Chr1g0321261 (A0A2P6S8V4), RchiOBHm_Chr1g0321201 (A0A2P6S8V8), RchiOBHm_Chr1g0321211 (A0A2P6S8W3), RchiOBHm_Chr1g0321241 (A0A2P6S8Y2), RchiOBHm_Chr1g0321271 (A0A2P6S8Y9)
  1-(5-phospho-beta-D-ribosyl)-ATP + diphosphate = 5-phospho-alpha-D-ribose 1-diphosphate + ATP [RHEA:18473]
Step 3 of 9: phosphoribosyl-AMP cyclohydrolase (EC 3.5.4.19); phosphoribosyl-ATP diphosphatase (EC 3.6.1.31). Genes: RchiOBHm_Chr7g0223141 (A0A2P6PDH4), RchiOBHm_Chr5g0060441 (A0A2P6QHN7)
  1-(5-phospho-beta-D-ribosyl)-5'-AMP + H2O = 1-(5-phospho-beta-D-ribosyl)-5-[(5-phospho-beta-D-ribosylamino)methylideneamino]imidazole-4-carboxamide [RHEA:20049]
  1-(5-phospho-beta-D-ribosyl)-ATP + H2O = 1-(5-phospho-beta-D-ribosyl)-5'-AMP + diphosphate + H(+) [RHEA:22828]
Step 4 of 9: 1-(5-phosphoribosyl)-5-[(5-phosphoribosylamino)methylideneamino]imidazole-4-carboxamide isomerase (EC 5.3.1.16). Genes: RchiOBHm_Chr3g0473801 (A0A2P6RC09)
  1-(5-phospho-beta-D-ribosyl)-5-[(5-phospho-beta-D-ribosylamino)methylideneamino]imidazole-4-carboxamide = 5-[(5-phospho-1-deoxy-D-ribulos-1-ylimino)methylamino]-1-(5-phospho-beta-D-ribosyl)imidazole-4-carboxamide [RHEA:15469]
Step 5 of 9: imidazole glycerol-phosphate synthase (EC 4.3.2.10); glutaminase (EC 3.5.1.2). Genes: RchiOBHm_Chr5g0040671 (A0A2P6QCL5)
  5-[(5-phospho-1-deoxy-D-ribulos-1-ylimino)methylamino]-1-(5-phospho-beta-D-ribosyl)imidazole-4-carboxamide + L-glutamine = D-erythro-1-(imidazol-4-yl)glycerol 3-phosphate + 5-amino-1-(5-phospho-beta-D-ribosyl)imidazole-4-carboxamide + L-glutamate + H(+) [RHEA:24793]
  L-glutamine + H2O = L-glutamate + NH4(+) [RHEA:15889]
Step 6 of 9: imidazoleglycerol-phosphate dehydratase (EC 4.2.1.19). Genes: RchiOBHm_Chr4g0416251 (A0A2P6QWV7)
  D-erythro-1-(imidazol-4-yl)glycerol 3-phosphate = 3-(imidazol-4-yl)-2-oxopropyl phosphate + H2O [RHEA:11040]
Step 8 of 9: histidinol-phosphatase (EC 3.1.3.15). Genes: RchiOBHm_Chr6g0265981 (A0A2P6PPI9)
  L-histidinol phosphate + H2O = L-histidinol + phosphate [RHEA:14465]
Step 9 of 9: histidinol dehydrogenase (EC 1.1.1.23). Genes: RchiOBHm_Chr7g0241131 (A0A2P6PI60), RchiOBHm_Chr5g0016531 (A0A2P6Q683)
  L-histidinol + 2 NAD(+) + H2O = L-histidine + 2 NADH + 3 H(+) [RHEA:20641]

Not placed at a step:
Other members. Genes: RchiOBHm_Chr6g0256771 (A0A2P6PMH6), RchiOBHm_Chr2g0156731 (A0A2P6S1J2), RchiOBHm_Chr1g0321191 (A0A2P6S8Z7)
